Peroxisome - Naasia aerilata
KEGG pathway naei04146
Organism: Naasia aerilata (Prokaryotes > Bacteria > Actinomycetota > Naasia)
Projected from a reference pathway through KEGG orthologs, so not all of it need apply to this organism.
Only part of this genome's gene assignments is listed here.
Class: Cellular Processes > Transport and catabolism

## Genes
- icd (GCM126_08510): isocitrate dehydrogenase [K00031; EC 1.1.1.42]
- GCM126_27580: long-chain-fatty-acid--CoA ligase [K01897; EC 6.2.1.3]
- GCM126_04660: hypothetical protein [K03426; EC 3.6.1.22]
